One subsystem of 2259134.3 (emmamglass/ProbioticsAndWomensHealth), a genome-scale metabolic model of Sutterella megalosphaeroides: 3 reactions and 3 genes.
The model file names no subsystems; reactions are grouped by the subsystem or pathway that their identifiers have in BiGG, VMH, KEGG or MetaCyc, so a group may be only a fragment of its pathway.
The model names genes by KEGG entries, such as abut:Ami103574_05030. These are probably homologs, not this organism's own genes.

- 3,4-Dihydroxymandelaldehyde + NADH + H+ <=> 3,4-Dihydroxyphenylethyleneglycol + NAD in the cytosol. 3,4-Dihydroxyphenylglycolaldehyde Reductase (EC 1.1.1.1), encoded by abut:Ami103574_05030 or bpw:WESB_2104.
- 3-Fumarylpyruvate + H2O => Pyruvate + H+ + Fumarate in the cytosol. 3-Fumarylpyruvate Fumarylhydrolase (EC 3.7.1.-, 3.7.1.20, 3.7.1.5), encoded by sutt:SUTMEG_18050.
- 2 p-hydroxyphenylpyruvate + O2 => 2 4-Hydroxyphenylacetate + 2 CO2 in the cytosol. 4-Hydroxyphenylpyruvate:oxygen oxidoreductase (decarboxylating) (EC 1.2.3.13), no gene assigned.

Subsystem: Tyrosine metabolism